Organism: Pseudomonas kairouanensis. Proteins placed by automatic annotation (unreviewed entries).

Member: carnitine 3-dehydrogenase (EC 1.1.1.108). Genes: DYL59_31155 (A0A4Z0ADH5)
  carnitine + NAD(+) = 3-dehydrocarnitine + NADH + H(+) [RHEA:19265]

Pathway: carnitine metabolism (amine and polyamine metabolism) in Pseudomonas kairouanensis.
